L-homocysteine biosynthesis in Rickettsiella grylli

Class: Amino-acid biosynthesis. Proteins placed by automatic annotation (unreviewed entries).

Sub-pathway: L-homocysteine from S-adenosyl-L-homocysteine
Step 1 of 1: adenosylhomocysteinase (EC 3.13.2.1). Genes: ahcY (RICGR_1423, A8PQ38)
  S-adenosyl-L-homocysteine + H2O = L-homocysteine + adenosine [RHEA:21708]
